Organism: Brachypodium stacei
Source: PlantRegMap (part 1 of 2)
Method: promoter scan with the factor's binding motif, no further support

Genes with the motif in their promoter (3369):
Brast06G006600, Brast09G004800, Brast10G134600, Brast09G049800, Brast02G327700, Brast05G288100, Brast05G038900, Brast02G073100, Brast09G132000, Brast07G002500, Brast02G161200, Brast09G076200, Brast07G011200, Brast01G268900, Brast06G137700, Brast07G154700, Brast05G003400, Brast10G161400, Brast05G285700, Brast02G091600, Brast06G130000, Brast03G007600, Brast06G148500, Brast08G197700, Brast07G132100,
Brast01G250400, Brast08G089200, Brast09G073800, Brast08G007400, Brast02G079000, Brast07G221900, Brast01G367300, Brast04G338800, Brast06G216100, Brast05G164300, Brast04G341200, Brast09G046500, Brast04G131000, Brast04G215700, Brast03G191600, Brast01G260300, Brast02G291100, Brast05G262100, Brast07G153100, Brast09G221700, Brast03G154000, Brast04G329600, Brast04G153000, Brast01G032100, Brast09G267600,
Brast05G252500, Brast05G279700, Brast07G016900, Brast02G240400, Brast06G112100, Brast07G151100, Brast07G028500, Brast09G077300, Brast10G176200, Brast05G104600, Brast10G124200, Brast04G283900, Brast01G108700, Brast08G180000, Brast05G016200, Brast02G365900, Brast05G046600, Brast01G058200, Brast05G005600, Brast08G012800, Brast05G193300, Brast02G106200, Brast02G338600, Brast02G148200, Brast07G230800,
Brast04G181100, Brast01G215500, Brast07G001800, Brast04G341300, Brast02G150200, Brast02G338200, Brast04G288600, Brast06G229900, Brast01G084200, Brast06G092000, Brast04G161400, Brast07G194900, Brast10G018800, Brast04G162500, Brast10G123300, Brast05G294900, Brast06G020400, Brast03G189300, Brast05G021900, Brast02G283600, Brast03G249700, Brast08G037700, Brast03G251000, Brast09G064100, Brast09G080000,
Brast04G280100, Brast01G409400, Brast03G207400, Brast04G170600, Brast04G193100, Brast04G129100, Brast01G314200, Brast02G385200, Brast09G027400, Brast05G055100, Brast07G081200, Brast02G389000, Brast01G282900, Brast09G024500, Brast01G345000, Brast08G134000, Brast04G167900, Brast05G171900, Brast04G237300, Brast04G342500, Brast07G153500, Brast04G332800, Brast07G001900, Brast05G158000, Brast10G074300,
Brast02G342500, Brast10G106700, Brast05G108300, Brast06G153500, Brast05G189300, Brast07G232400, Brast03G039300, Brast02G055600, Brast06G194100, Brast05G296700, Brast06G156300, Brast02G270500, Brast05G225500, Brast03G279500, Brast01G031500, Brast02G333400, Brast06G224400, Brast09G221100, Brast02G303300, Brast10G197300, Brast01G252900, Brast07G165400, Brast03G004900, Brast06G185500, Brast07G239300,
Brast02G378200, Brast10G164900, Brast07G096000, Brast04G320000, Brast04G327800, Brast10G152100, Brast09G159700, Brast04G314800, Brast09G266800, Brast07G111000, Brast06G101700, Brast05G300300, Brast08G221000, Brast09G002600, Brast03G104900, Brast06G191900, Brast03G288500, Brast04G063200, Brast05G056900, Brast07G057500, Brast02G262400, Brast10G196800, Brast05G066000, Brast04G197400, Brast02G216700,
Brast05G078800, Brast03G083800, Brast08G242700, Brast03G054000, Brast05G016600, Brast02G352200, Brast09G116000, Brast01G353500, Brast01G345100, Brast10G029500, Brast05G251600, Brast03G271800, Brast03G073300, Brast07G029300, Brast10G073600, Brast01G048600, Brast01G249600, Brast04G238700, Brast05G248100, Brast08G040300, Brast09G054800, Brast04G163200, Brast03G292600, Brast08G223800, Brast02G304500,
Brast10G105700, Brast06G106400, Brast03G065600, Brast01G197200, Brast07G142100, Brast05G049800, Brast10G151500, Brast09G017300, Brast05G124900, Brast01G243200, Brast01G294900, Brast08G143300, Brast07G059800, Brast03G254600, Brast04G248100, Brast10G067900, Brast07G088300, Brast02G387000, Brast10G139200, Brast02G385100, Brast02G033700, Brast02G373000, Brast08G156800, Brast08G240800, Brast03G006700,
Brast09G244300, Brast06G242100, Brast09G270800, Brast03G159500, Brast09G033100, Brast05G127300, Brast03G092000, Brast01G324200, Brast05G253300, Brast05G188300, BrastK000500, Brast04G173500, Brast01G387500, Brast04G316600, Brast03G216200, Brast02G096500, Brast01G243500, Brast03G173700, Brast06G082000, Brast07G035700, Brast10G094800, Brast06G171300, Brast06G200700, Brast02G383700, Brast09G027700,
Brast10G170900, Brast10G198400, Brast05G155400, Brast04G336300, Brast10G150200, Brast02G273500, Brast05G279900, Brast06G197300, Brast05G031900, Brast01G151200, Brast07G123500, Brast02G388200, Brast06G157400, Brast04G268300, Brast03G138300, Brast01G408700, Brast06G088500, Brast06G047800, Brast05G239000, Brast02G092400, Brast04G123900, Brast01G240500, Brast04G206700, Brast02G317400, Brast05G258900,
Brast10G071800, Brast09G259100, Brast06G214500, Brast05G143800, Brast08G173000, Brast02G053900, Brast01G008300, Brast03G089300, Brast06G029500, Brast03G060400, Brast08G250300, Brast06G067900, Brast02G346200, Brast02G385600, Brast04G172700, Brast09G084500, Brast06G001600, Brast06G118000, Brast05G262500, Brast05G226800, Brast05G056500, Brast08G006000, Brast09G214600, Brast05G298300, Brast03G013500,
Brast10G119900, Brast03G126000, Brast04G099000, Brast10G151100, Brast03G162900, Brast02G176200, Brast01G024300, Brast06G206400, Brast10G117700, Brast01G153100, Brast10G187100, Brast10G024900, Brast09G190200, Brast08G233800, Brast10G140000, Brast02G161800, Brast04G289700, Brast01G288600, Brast01G021600, Brast09G041500, Brast09G129900, Brast03G153900, Brast01G074000, Brast06G023400, Brast08G006500,
Brast10G002600, Brast02G366900, Brast06G039500, Brast03G154600, Brast02G343300, Brast03G002900, Brast01G155700, Brast03G095300, Brast07G153300, Brast07G208700, Brast06G097200, Brast09G162500, Brast10G031500, Brast10G078900, Brast02G077200, Brast04G157900, Brast01G043800, Brast05G286600, Brast02G274600, Brast07G037300, Brast10G139600, Brast09G089000, Brast01G337700, Brast01G189500, Brast10G146200,
Brast01G204600, Brast05G164700, Brast08G208200, Brast09G133900, Brast02G034000, Brast05G186600, Brast01G012000, Brast01G309200, Brast01G111000, Brast03G155200, Brast05G083600, Brast09G248200, Brast06G148100, Brast07G168800, Brast10G017000, Brast05G266000, Brast05G201600, Brast05G138200, Brast04G051100, Brast02G076300, Brast08G067800, Brast05G214800, Brast10G135800, Brast02G352300, Brast08G113400,
Brast07G066900, Brast01G101900, Brast03G151200, Brast05G286400, Brast02G179500, Brast09G251800, Brast03G226800, Brast03G061100, Brast02G373400, Brast03G048000, Brast07G062500, Brast08G069200, Brast07G231800, Brast03G266100, Brast03G270700, Brast07G228700, Brast03G040600, Brast02G309900, Brast02G362700, Brast04G324200, Brast02G175400, Brast01G143700, Brast06G185400, Brast09G044500, Brast09G065100,
Brast02G137600, Brast02G137700, Brast07G082500, Brast10G158600, Brast09G020200, Brast07G242900, Brast03G077800, Brast03G216000, Brast09G155800, Brast10G140700, Brast07G112800, Brast03G033900, Brast02G359200, Brast04G013900, Brast06G218200, Brast09G108100, Brast02G318500, Brast06G126100, Brast07G009300, Brast08G244900, Brast05G261400, Brast09G138300, Brast04G271200, Brast06G204300, Brast08G008000,
Brast08G112200, Brast09G209800, Brast10G176300, Brast04G118900, Brast02G056100, Brast01G362400, Brast01G348400, Brast07G032600, Brast07G060900, Brast09G096900, Brast06G159300, Brast09G226900, Brast07G079600, Brast03G280900, Brast04G322700, Brast04G182700, Brast06G239400, Brast07G074900, Brast08G238600, Brast04G217900, Brast09G263500, Brast01G077300, Brast10G149400, Brast08G140400, Brast06G126400,
Brast06G132400, Brast02G336300, Brast07G013700, Brast06G230500, Brast07G181200, Brast03G102300, Brast05G099800, Brast06G143300, Brast02G001700, Brast04G083800, Brast04G281600, Brast01G268600, Brast07G173800, Brast06G196100, Brast08G111700, Brast03G021800, Brast05G173300, Brast03G056500, Brast01G301500, Brast05G179000, Brast01G014700, Brast01G261000, Brast06G203000, Brast07G235800, Brast01G363000,
Brast02G077400, Brast01G006500, Brast04G253100, Brast08G167700, Brast01G376800, Brast07G058900, Brast07G116500, Brast01G409300, Brast07G123800, Brast05G012100, Brast08G147700, Brast02G388400, Brast08G213700, Brast03G042700, Brast06G151400, Brast06G003400, Brast04G341100, Brast04G249500, Brast04G166700, Brast04G066200, Brast03G306000, Brast08G157800, Brast02G322300, Brast09G006800, Brast09G184200,
Brast08G135300, Brast08G019300, Brast02G352400, Brast08G161400, Brast04G304000, Brast06G067600, Brast03G244700, Brast07G042300, Brast06G232400, Brast04G216600, Brast04G320700, Brast06G093500, Brast06G133500, Brast09G229000, Brast08G218900, Brast05G044300, Brast07G217600, Brast02G371300, Brast09G172700, Brast10G020600, Brast06G143500, Brast01G205700, Brast03G045200, Brast10G043900, Brast07G030900,
Brast10G019100, Brast02G384200, Brast01G345800, Brast03G256900, Brast01G242300, Brast06G054400, Brast06G042200, Brast01G028400, Brast03G059500, Brast02G208100, Brast05G004700, Brast09G144400, Brast03G290500, Brast09G031100, Brast08G239000, Brast03G228500, Brast06G127100, Brast01G332700, Brast03G285000, Brast07G018000, Brast09G023800, Brast01G088300, Brast04G281900, Brast03G272800, Brast06G165000,
Brast08G213300, Brast02G382100, Brast07G221600, Brast04G051600, Brast05G243100, Brast06G212500, Brast06G070500, Brast01G383100, Brast09G171300, Brast06G026100, Brast06G062800, Brast02G385400, Brast01G193400, Brast02G319800, Brast10G186600, Brast02G198300, Brast09G268100, Brast06G237700, Brast04G266700, Brast05G288800, Brast05G236500, Brast06G230600, Brast10G068500, Brast04G296300, Brast09G000400,
Brast06G111500, Brast02G190000, Brast01G046100, Brast04G099100, Brast10G129600, Brast08G047000, Brast09G179600, Brast01G297500, Brast03G265500, Brast02G135100, Brast07G069900, Brast10G082400, Brast02G340000, Brast05G247600, Brast08G017900, Brast04G160400, Brast03G263900, Brast08G018500, Brast09G009400, Brast10G055900, Brast02G367600, Brast03G163200, Brast05G259400, Brast05G242600, Brast02G074700,
Brast01G349200, Brast04G112100, Brast05G103400, Brast07G041000, Brast06G214400, Brast03G015600, Brast09G036200, Brast10G141600, Brast09G162300, Brast07G130600, Brast02G038800, Brast03G146100, Brast02G240800, Brast03G034000, Brast04G214600, Brast06G106500, Brast04G079300, Brast04G225700, Brast04G256900, Brast06G141000, Brast09G215200, Brast03G167700, Brast04G307400, Brast08G201700, Brast10G016600,
Brast02G100300, Brast01G166000, Brast04G318100, Brast07G245800, Brast05G247900, Brast03G210200, Brast01G386300, Brast06G234700, Brast02G363000, Brast06G009600, Brast06G203900, Brast04G205400, Brast05G251400, Brast10G110800, Brast01G242100, Brast06G162200, Brast02G329100, Brast09G012400, Brast02G050400, Brast01G029900, Brast03G300800, Brast01G137700, Brast09G200800, Brast08G077300, Brast08G096400,
Brast09G098500, Brast06G131300, Brast02G389300, Brast09G083900, Brast05G264700, Brast10G071600, Brast10G186900, Brast05G299900, Brast06G092700, Brast01G379200, Brast08G226200, Brast08G239900, Brast01G351600, Brast07G196900, Brast07G135100, Brast05G187900, Brast02G176000, Brast04G302100, Brast07G183000, Brast08G022800, Brast10G006400, Brast07G027500, Brast06G126700, Brast07G194400, Brast09G010300,
Brast05G012500, Brast05G260200, Brast06G188000, Brast04G244900, Brast01G295800, Brast08G037600, Brast06G044900, Brast03G087300, Brast04G269000, Brast05G214100, Brast02G127500, Brast08G001600, Brast05G252700, Brast10G169200, Brast07G165900, Brast03G163100, Brast10G130900, Brast05G298700, Brast04G027300, Brast04G048800, Brast06G246900, Brast06G125900, Brast09G029300, Brast08G066300, Brast06G138100,
Brast01G249800, Brast03G013300, Brast01G130200, Brast09G187600, Brast03G305500, Brast03G295600, Brast02G142800, Brast01G364800, Brast08G030200, Brast09G064800, Brast06G174200, Brast07G169200, Brast02G382600, Brast05G296000, Brast01G404600, Brast08G174200, Brast09G175300, Brast01G394200, Brast01G247300, Brast04G212500, Brast09G029200, Brast02G075000, Brast07G033900, Brast09G256700, Brast05G115000,
Brast05G171000, Brast08G022700, Brast01G282200, Brast04G065900, Brast06G240400, Brast07G117200, Brast03G047800, Brast01G273900, Brast08G023900, Brast02G311100, Brast03G112600, Brast07G021000, Brast06G157000, Brast10G051400, Brast08G093900, Brast10G035500, Brast03G299100, Brast06G155100, Brast07G121300, Brast06G181500, Brast08G208300, Brast08G006600, Brast04G293200, Brast08G173600, Brast02G306200,
Brast02G336700, Brast06G090500, Brast08G165200, Brast01G137300, Brast10G036700, Brast01G014000, Brast07G071900, Brast01G246300, Brast01G379500, Brast06G184900, Brast04G190900, Brast08G212700, Brast07G048900, Brast10G198100, Brast09G217600, Brast05G012600, Brast05G128000, Brast04G337800, Brast07G057600, Brast05G237200, Brast04G081600, Brast01G220300, Brast01G295400, Brast07G090200, Brast01G321400,
Brast02G026700, Brast09G216400, Brast03G245800, Brast02G354900, Brast03G056000, Brast01G264900, Brast05G052800, Brast04G225300, Brast02G119300, Brast08G052600, Brast03G150700, Brast08G004900, Brast02G308800, Brast02G095900, Brast06G198100, Brast01G409100, Brast04G297200, Brast07G000800, Brast05G040000, Brast02G154400, Brast07G187400, Brast02G303800, Brast04G080300, Brast09G056600, Brast02G374600,
Brast07G209900, Brast03G119100, Brast08G004400, Brast06G167900, Brast09G069100, Brast01G400400, Brast07G185600, Brast05G270400, Brast07G041400, Brast03G077700, Brast01G171400, Brast04G208900, Brast04G321500, Brast03G073000, Brast03G283300, Brast09G138900, Brast03G061900, Brast03G211400, Brast03G236300, Brast09G244000, Brast05G059000, Brast03G091300, Brast03G233700, Brast07G062900, Brast04G189400,
Brast04G258300, Brast04G158100, Brast04G000500, Brast01G228700, Brast10G045800, Brast03G312300, Brast07G177700, Brast02G234300, Brast09G184900, Brast10G124600, Brast06G096600, Brast05G282100, Brast08G175800, Brast02G063200, Brast01G399800, Brast05G301900, Brast06G208200, Brast03G191500, Brast07G074500, Brast02G229700, Brast05G211700, Brast10G121800, Brast01G263300, Brast08G004700, Brast09G094200,
Brast08G089900, Brast04G067300, Brast09G105600, Brast05G143000, Brast02G111800, Brast03G146800, Brast08G096000, Brast09G088000, Brast02G075300, Brast03G060700, Brast05G144500, Brast08G119600, Brast09G004300, Brast09G018400, Brast10G150600, Brast05G252000, Brast06G104900, Brast10G051300, Brast05G201700, Brast01G027600, Brast01G044700, Brast09G192300, Brast05G082200, Brast01G223600, Brast08G205200,
Brast10G177500, Brast05G159700, Brast07G243100, Brast10G118700, Brast06G104000, Brast10G171400, Brast02G327300, Brast05G231300, Brast05G043700, Brast06G202100, Brast04G259400, Brast09G096000, Brast02G196000, Brast01G300600, Brast02G171600, Brast04G214100, Brast07G228200, Brast02G133200, Brast04G324700, Brast05G059900, Brast09G092000, Brast05G023300, Brast06G239700, Brast05G003000, Brast09G013000,
Brast04G211300, Brast10G141500, Brast04G149600, Brast01G309000, Brast08G077700, Brast09G261400, Brast01G071000, Brast03G112800, Brast06G189300, Brast10G194100, Brast01G365600, Brast01G407000, Brast08G067000, Brast04G303200, Brast03G269700, Brast05G063800, Brast03G261500, Brast04G322000, Brast08G152800, Brast08G208100, Brast08G138700, Brast01G357900, Brast04G149900, Brast06G180900, Brast03G299600,
Brast05G054200, Brast04G331000, Brast02G233300, Brast07G231700, Brast02G291500, Brast03G016000, Brast02G173400, Brast01G179700, Brast03G193800, Brast03G269400, Brast02G287200, Brast04G054300, Brast10G003400, Brast01G057500, Brast02G253700, Brast01G380700, Brast01G298800, Brast07G056100, Brast03G288600, Brast05G272200, Brast09G020100, Brast02G281400, Brast05G111100, Brast02G005600, Brast08G214100,
Brast04G036300, Brast04G307800, Brast05G136400, Brast03G126300, Brast03G189200, Brast05G289800, Brast08G141100, Brast10G197700, Brast06G109600, Brast06G234600, Brast07G105300, Brast05G142500, Brast04G193200, Brast10G001600, Brast10G070200, Brast04G272300, Brast05G097500, Brast06G096500, Brast04G283100, Brast01G177000, Brast07G008300, Brast01G276800, Brast06G043700, Brast04G297000, Brast06G155200,
Brast04G338000, Brast02G194000, Brast08G107500, Brast01G209900, Brast02G246200, Brast07G001000, Brast02G346800, Brast07G146800, Brast03G235400, Brast09G108000, Brast01G079300, Brast10G034400, Brast01G048100, Brast03G008200, Brast10G135400, Brast03G095100, Brast06G116900, Brast08G234500, Brast01G333400, Brast02G361200, Brast01G190500, Brast03G093100, Brast04G028100, Brast06G051900, Brast05G068700,
Brast02G289600, Brast03G205400, Brast06G051300, Brast02G212400, Brast03G161700, Brast02G024200, Brast07G014700, Brast05G097800, Brast03G111100, Brast05G220600, Brast08G180900, Brast08G227800, Brast06G219200, Brast04G059400, Brast01G212900, Brast10G138900, Brast02G382200, Brast03G182300, Brast08G244500, Brast07G137200, Brast01G378600, Brast07G005300, Brast02G312000, Brast10G008100, Brast05G043600,
Brast05G204500, Brast03G174200, Brast04G299500, Brast01G386000, Brast01G379600, Brast09G153700, Brast08G073900, Brast06G220000, Brast03G094400, Brast08G192200, Brast04G048300, Brast02G156500, Brast01G266800, Brast06G046100, Brast01G086200, Brast02G273900, Brast02G242800, Brast09G214400, Brast08G038500, Brast01G208500, Brast01G382000, Brast05G015200, Brast05G084000, Brast10G031900, Brast01G363100,
Brast01G063600, Brast03G011200, Brast07G093600, Brast07G217900, Brast05G298600, Brast09G050000, Brast03G127600, Brast04G109600, Brast10G089500, Brast10G146000, Brast05G028100, Brast10G063700, Brast06G125800, Brast03G303800, Brast08G107900, Brast03G123200, Brast05G022500, Brast09G023300, Brast03G231300, Brast01G311600, Brast10G031100, Brast05G226700, Brast07G126300, Brast08G238900, Brast04G293800,
Brast02G277300, Brast06G244100, Brast10G077100, Brast01G376500, Brast04G075200, Brast03G294200, Brast08G000500, Brast03G223800, Brast02G362500, Brast03G164300, Brast09G061300, Brast02G376100, Brast02G224500, Brast01G405200, Brast10G148300, Brast01G086000, Brast10G042200, Brast08G137400, Brast09G008600, Brast03G211000, Brast05G276500, Brast10G106500, Brast06G088100, Brast05G255600, Brast07G022100,
Brast06G207000, Brast02G118000, Brast05G049500, Brast03G150400, Brast03G066300, Brast07G202000, Brast02G021200, Brast05G102100, Brast07G182600, Brast02G068700, Brast04G007500, Brast01G383900, Brast08G211600, Brast07G062300, Brast06G182400, Brast05G255000, Brast09G249500, Brast09G091100, Brast07G174200, Brast06G047900, Brast02G268000, Brast07G054800, Brast06G068000, Brast03G298400, Brast07G000400,
Brast03G049500, Brast06G041000, Brast05G236200, Brast07G144600, Brast10G149100, Brast09G044100, Brast10G124700, Brast01G399200, Brast06G194800, Brast09G010600, Brast09G234400, Brast05G188900, Brast04G004500, Brast01G252400, Brast03G192400, Brast10G176500, Brast09G030100, Brast05G082300, Brast10G109400, Brast10G142200, Brast03G046500, Brast05G302100, Brast04G091100, Brast04G318700, Brast07G120000,
Brast10G140100, Brast03G151900, Brast10G070300, Brast02G066200, Brast09G263800, Brast01G384400, Brast09G178300, Brast02G079900, Brast04G113000, Brast01G068900, Brast03G217800, Brast10G005400, Brast07G024400, Brast06G179400, Brast01G145600, Brast10G135200, Brast01G148800, Brast10G098500, Brast03G098800, Brast06G147500, Brast06G240600, Brast02G360900, Brast07G121000, Brast07G052800, Brast05G158700,
Brast01G371000, Brast10G047000, Brast06G016400, Brast01G006400, Brast04G207600, Brast06G017200, Brast07G124600, Brast02G222700, Brast07G150600, Brast04G174300, Brast07G022600, Brast02G097300, Brast02G313400, Brast06G167000, Brast10G105300, Brast01G199700, Brast01G274700, Brast10G012800, Brast01G137200, Brast05G243300, Brast06G199500, Brast01G119300, Brast04G098200, Brast02G242400, Brast01G078500,
Brast06G234500, Brast03G225400, Brast02G374700, Brast10G097000, Brast05G138000, Brast05G007000, Brast04G087200, Brast04G255900, Brast04G118300, Brast05G045300, Brast01G372200, Brast10G190700, Brast03G021900, Brast05G055500, Brast05G262700, Brast10G002800, Brast05G022600, Brast09G027100, Brast04G194900, Brast09G193400, Brast06G116800, Brast09G114500, Brast06G045900, Brast07G106500, Brast08G210700,
Brast08G087000, Brast06G193900, Brast09G002200, Brast07G024200, Brast01G051500, Brast07G241300, Brast01G319900, Brast09G100500, Brast06G126000, Brast01G330500, Brast09G091200, Brast03G055400, Brast05G074800, Brast02G200600, Brast08G100100, Brast02G378400, Brast09G103400, Brast08G098500, Brast02G248500, Brast07G040200, Brast06G003000, Brast06G206600, Brast06G080300, Brast06G158500, Brast02G235400,
Brast02G117800, Brast06G068600, Brast07G006000, Brast06G021000, Brast02G210500, Brast09G055000, Brast08G197800, Brast03G196900, Brast09G203200, Brast09G104200, Brast07G004300, Brast05G251000, Brast08G127400, Brast02G326400, Brast06G187600, Brast07G124500, Brast03G035900, Brast05G119200, Brast05G178700, Brast05G231700, Brast02G025700, Brast04G010000, Brast01G375700, Brast01G300200, Brast07G240200,
Brast01G034800, Brast05G230600, Brast08G229100, Brast05G038100, Brast04G282200, Brast01G066700, Brast09G079300, Brast10G165300, Brast08G184700, Brast07G174000, Brast08G171300, Brast01G227700, Brast04G298600, Brast04G092300, Brast07G167200, Brast10G066200, Brast08G014900, Brast01G391300, Brast01G095400, Brast02G124600, Brast07G235400, Brast07G012900, Brast02G064600, Brast02G238600, Brast09G195700,
Brast01G258100, Brast01G282600, Brast02G213500, Brast10G121500, Brast05G132400, Brast05G233200, Brast09G181100, Brast06G209600, Brast09G049100, Brast02G121400, Brast05G008600, Brast09G078700, Brast10G051200, Brast05G190300, Brast04G311600, Brast02G374000, Brast03G043000, Brast05G030500, Brast09G072200, Brast06G014300, Brast04G032500, Brast05G003500, Brast03G258500, Brast01G254700, Brast10G021800,
Brast03G010000, Brast07G068100, Brast08G184800, Brast08G212600, Brast01G382200, Brast06G095000, Brast06G024600, Brast06G043800, Brast01G360400, Brast09G220000, Brast05G213900, Brast09G032900, Brast09G020400, Brast05G081100, Brast10G128200, Brast08G245000, Brast06G150900, Brast05G206600, Brast06G207700, Brast09G262200, Brast03G298100, Brast06G182000, Brast02G364600, Brast02G004100, Brast01G353400,
Brast05G300400, Brast07G185500, Brast03G096100, Brast07G161300, Brast04G060300, Brast03G306900, Brast09G084700, Brast05G227900, Brast10G077900, Brast01G079400, Brast08G131200, Brast02G382400, Brast01G380400, Brast03G053100, Brast07G007000, Brast05G173400, Brast07G013400, Brast03G107800, Brast03G246200, Brast01G011600, Brast02G290300, Brast02G318900, Brast05G253000, Brast02G329000, Brast10G114600,
Brast08G094500, Brast06G012100, Brast01G202400, Brast02G153500, Brast03G091500, Brast05G269300, Brast02G302600, Brast01G057600, Brast08G197300, Brast10G155600, Brast05G178800, Brast01G123200, Brast08G034500, Brast06G013400, Brast06G095300, Brast06G112000, Brast09G053800, Brast07G242300, Brast10G161100, Brast03G219200, Brast10G011100, Brast05G245000, Brast08G157600, Brast05G004000, Brast02G170200,
Brast09G018600, Brast03G301300, Brast02G222000, Brast04G253300, Brast09G117800, Brast08G127200, Brast10G004500, Brast09G132300, Brast03G240400, Brast09G254800, Brast05G041400, Brast10G152700, Brast07G021600, Brast01G010300, Brast09G066000, Brast09G149200, Brast09G243200, Brast03G117700, Brast09G111100, Brast05G067400, Brast03G293900, Brast10G137800, Brast08G024400, Brast07G202900, Brast02G377200,
Brast04G009300, Brast10G184200, Brast03G232400, Brast01G211600, Brast10G199900, Brast04G230900, Brast02G247100, Brast01G320900, Brast10G201000, Brast02G182400, Brast03G054500, Brast01G215100, Brast03G301000, Brast01G047600, Brast05G254200, Brast03G203400, Brast07G003700, Brast09G214200, Brast09G151200, Brast02G345400, Brast02G351900, Brast01G063700, Brast03G008800, Brast05G067300, Brast05G275100,
Brast02G038500, Brast04G120600, Brast03G154900, Brast09G031800, Brast03G156500, Brast04G195300, Brast02G206500, Brast04G329400, Brast02G335100, Brast05G187400, Brast08G023600, Brast08G004200, Brast09G251000, Brast01G396300, Brast01G070300, Brast09G166200, Brast07G095500, Brast07G157000, Brast10G080600, Brast04G178800, Brast09G058200, Brast05G245400, Brast10G085200, Brast04G013200, Brast07G099500,
Brast07G123400, Brast05G255400, Brast01G152200, Brast05G169100, Brast02G345800, Brast03G199600, Brast06G035100, Brast09G171600, Brast10G090600, Brast01G253400, Brast07G091100, Brast06G126300, Brast06G166800, Brast03G300000, Brast07G097100, Brast09G243100, Brast10G024300, Brast10G170200, Brast05G256000, Brast03G279300, Brast07G095800, Brast08G188600, Brast09G108200, Brast02G007700, Brast06G135200,
Brast03G072300, Brast02G013400, Brast09G016200, Brast05G038500, Brast01G220400, Brast04G303100, Brast03G122200, Brast07G071300, Brast09G099700, Brast10G200900, Brast01G401900, Brast09G087200, Brast07G241100, Brast08G189400, Brast02G286600, Brast08G215900, Brast08G067200, Brast06G039300, Brast05G026200, Brast06G202300, Brast06G014600, Brast06G136200, Brast06G027400, Brast05G247500, Brast06G153900,
Brast03G103600, Brast06G055400, Brast03G292500, Brast06G084000, Brast08G232700, Brast04G223700, Brast07G052300, Brast03G103400, Brast05G006300, Brast10G013100, Brast10G104500, Brast01G309600, Brast01G286300, Brast04G214800, Brast01G406000, Brast01G292100, Brast10G037900, Brast07G045100, Brast03G228600, Brast01G155200, Brast02G313800, Brast09G025000, Brast06G203100, Brast05G242100, Brast01G371100,
Brast01G014400, Brast10G105800, Brast06G038500, Brast02G215800, Brast04G148900, Brast08G231600, Brast05G284900, Brast05G209200, Brast05G056800, Brast02G212300, Brast02G048800, Brast05G221500, Brast04G128000, Brast02G307300, Brast08G211000, Brast03G165900, Brast09G242400, Brast01G050900, Brast08G240500, Brast05G020200, Brast08G017500, Brast02G373200, Brast04G170300, Brast02G292000, Brast02G350800,
Brast04G261000, Brast09G053000, Brast09G134900, Brast10G076300, Brast06G104300, Brast07G051200, Brast06G008300, Brast03G307900, Brast09G251500, Brast03G042200, Brast06G093300, Brast07G161500, Brast10G051000, Brast10G182300, Brast07G000900, Brast07G200100, Brast01G315200, Brast10G117500, Brast10G127800, Brast04G052000, Brast10G177000, Brast06G142900, Brast03G281500, Brast07G007900, Brast05G265400,
Brast03G230200, Brast05G097900, Brast09G257000, Brast10G014600, Brast05G031000, Brast10G184900, Brast08G035900, Brast04G309500, Brast01G330100, Brast09G133200, Brast03G103200, Brast10G014500, Brast03G025700, Brast03G274800, Brast02G307800, Brast02G210200, Brast01G004900, Brast03G056400, Brast01G028200, Brast10G127300, Brast03G286700, Brast02G305200, Brast01G024700, Brast04G289500, Brast10G042300,
Brast09G251900, Brast10G120700, Brast08G036400, Brast09G251400, Brast06G216000, Brast08G153400, Brast06G183500, Brast03G060800, Brast05G185900, Brast07G003600, Brast07G132400, Brast03G039900, Brast09G048900, Brast06G030900, Brast02G083400, Brast03G162300, Brast02G185100, Brast06G099400, Brast02G229900, Brast02G201500, Brast08G180700, Brast03G112100, Brast09G182300, Brast10G033500, Brast04G305100,
Brast04G288500, Brast02G387500, Brast09G193700, Brast05G242300, Brast06G187900, Brast04G113400, Brast05G013100, Brast10G060600, Brast01G312700, Brast01G267900, Brast06G100800, Brast08G121600, Brast06G005200, Brast01G178000, Brast03G028400, Brast03G157400, Brast03G279400, Brast02G055900, Brast05G239900, Brast04G252100, Brast09G191000, Brast02G075600, Brast04G212300, Brast09G020000, Brast02G214700,
Brast08G010300, Brast01G204700, Brast06G236000, Brast07G174600, Brast09G083300, Brast04G241200, Brast07G181300, Brast03G162100, Brast07G176700, Brast07G014100, Brast04G212600, Brast03G248600, Brast09G255900, Brast10G091500, Brast03G160100, Brast01G146400, Brast06G180600, Brast05G001600, Brast06G065200, Brast08G147300, Brast05G206500, Brast06G204700, Brast06G227900, Brast03G258200, Brast06G207400

Regulon: Brast02G393200 targets
